Polypeptide chain elongation in Paractinoplanes abujensis

Class: Protein biosynthesis. Proteins placed by automatic annotation (unreviewed entries).

Other members. Genes: efp (BKA14_008459, A0A7W7D1B8)
